One subsystem of Mariniplasma_anaerobium (FreilichLab/Supplementary_methanogenesis), a genome-scale metabolic model of Mariniplasma anaerobium: 12 reactions and 11 genes.
The model file names no subsystems; reactions are grouped by the subsystem or pathway that their identifiers have in BiGG, VMH, KEGG or MetaCyc, so a group may be only a fragment of its pathway.

- 2 H2O + 1-Pyrroline-5-carboxylate + NAD ⇌ L-Glutamate + NADH + H+ in the cytosol_0. S 1 pyrroline 5 carboxylate NAD plus oxidoreductase (EC 1.5.1.12), encoded by fig_6666666_941704_peg_1162.
- 2 L-Glutamate + NADP ⇌ L-Glutamine + H+ + 2-Oxoglutarate + NADPH in the cytosol_0. L-Glutamate:NADP+ oxidoreductase (transaminating) (EC 1.4.1.13), encoded by fig_6666666_941704_peg_623.
- L-Aspartate + 2-Oxoglutarate ⇌ Oxaloacetate + L-Glutamate in the cytosol_0. L-Aspartate:2-oxoglutarate aminotransferase (EC 2.6.1.1), encoded by fig_6666666_941704_peg_28.
- NH3 + L-Glutamate + ATP → ADP + Phosphate + L-Glutamine + H+ in the cytosol_0. L-Glutamate:ammonia ligase (ADP-forming) (EC 6.3.1.2), encoded by fig_6666666_941704_peg_1524 or fig_6666666_941704_peg_967.
- H2O + L-Glutamine → NH3 + L-Glutamate in the cytosol_0. L-Glutamine amidohydrolase (EC 3.5.1.2, 3.5.1.38, 6.3.5.4), encoded by fig_6666666_941704_peg_727.
- H2O + L-Glutamate + NADP ⇌ NH3 + H+ + 2-Oxoglutarate + NADPH in the cytosol_0. L-Glutamate:NADP+ oxidoreductase (deaminating) (EC 1.4.1.3, 1.4.1.4), encoded by fig_6666666_941704_peg_780.
- H2O + L-Glutamate + NAD ⇌ NH3 + NADH + H+ + 2-Oxoglutarate in the cytosol_0. L-Glutamate:NAD+ oxidoreductase (deaminating) (EC 1.4.1.2, 1.4.1.3, 1.4.1.4), encoded by fig_6666666_941704_peg_780.
- L-Glutamate + H+ → GABA + CO2 in the cytosol_0. L glutamate 1 carboxy lyase 4 aminobutanoate forming (EC 4.1.1.15), encoded by fig_6666666_941704_peg_1649.
- D-fructose-6-phosphate + L-Glutamine → D-Glucosamine phosphate + L-Glutamate in the cytosol_0. L glutamine D fructose 6 phosphate isomerase deaminating (EC 2.6.1.16), no gene assigned.
- H2O + NAD + L-Alanine ⇌ Pyruvate + NH3 + NADH + H+ in the cytosol_0. L-Alanine:NAD+ oxidoreductase (deaminating) (EC 1.4.1.1), encoded by fig_6666666_941704_peg_734.
- H2O + L-Asparagine ⇌ NH3 + L-Aspartate in the cytosol_0. L-Asparagine amidohydrolase (EC 3.5.1.1, 3.5.1.38), encoded by fig_6666666_941704_peg_898.
- H2O + NH3 + 2 ATP + CO2 ⇌ 2 ADP + Phosphate + Carbamoylphosphate + 2 H+ in the cytosol_0. Carbon dioxide ammonia ligase ADP forming carbamate phosphorylating (EC 6.3.4.16, 6.3.4.16-), encoded by fig_6666666_941704_peg_1739.

Genes: fig_6666666_941704_peg_1162, fig_6666666_941704_peg_734, fig_6666666_941704_peg_623, fig_6666666_941704_peg_727, fig_6666666_941704_peg_28, fig_6666666_941704_peg_1524, fig_6666666_941704_peg_967, fig_6666666_941704_peg_780, fig_6666666_941704_peg_1649, fig_6666666_941704_peg_898, fig_6666666_941704_peg_1739

Subsystem: Alanine, aspartate and glutamate metabolism